Propanoate metabolism - Xylanimonas allomyrinae
KEGG pathway xyl00640
Organism: Xylanimonas allomyrinae (Prokaryotes > Bacteria > Actinomycetota > Xylanimonas)
Projected from a reference pathway through KEGG orthologs, so not all of it need apply to this organism.
Only part of this genome's gene assignments is listed here.
Class: Metabolism > Carbohydrate metabolism

Reactions:
Propanoyl-CoA <=> Propenoyl-CoA. Propanoyl-CoA + Oxygen <=> Propenoyl-CoA + Hydrogen peroxide (R12356, EC 1.3.3.6). Catalysed by acyl-CoA oxidase: ET495_11560.
3-Oxopropanoate => Acetyl-CoA. 3-Oxopropanoate + CoA + NAD+ <=> Acetyl-CoA + CO2 + NADH + H+ (R00705, EC 1.2.1.18, 1.2.1.27). Catalysed by malonate-semialdehyde dehydrogenase (acetylating) / methylmalonate-semialdehyde dehydrogenase: ET495_07270.
3-Oxopropanoate => Acetyl-CoA. 3-Oxopropanoate + CoA + NADP+ <=> Acetyl-CoA + CO2 + NADPH + H+ (R00706, EC 1.2.1.18). Catalysed by malonate-semialdehyde dehydrogenase (acetylating) / methylmalonate-semialdehyde dehydrogenase: ET495_07270.
Propanoyl-CoA => (S)-Methylmalonyl-CoA. ATP + Propanoyl-CoA + HCO3- <=> ADP + Orthophosphate + (S)-Methylmalonyl-CoA (R01859, EC 6.4.1.3). Catalysed by acetyl-CoA/propionyl-CoA/long-chain acyl-CoA carboxylase, biotin carboxylase, biotin carboxyl carrier protein: ET495_00735; propionyl-CoA/long-chain acyl-CoA carboxylase carboxyl transferase subunit: ET495_00765.
Oxaloacetate + Propanoyl-CoA <=> 2-Methylcitrate. 2-Methylcitrate + CoA <=> Propanoyl-CoA + Oxaloacetate + H2O (R00931, EC 2.3.3.5). Catalysed by 2-methylcitrate synthase: ET495_08565.
2-Methylcitrate => (Z)-But-2-ene-1,2,3-tricarboxylate. 2-Methylcitrate <=> (Z)-But-2-ene-1,2,3-tricarboxylate + H2O (R04424, EC 4.2.1.79). Catalysed by 2-methylcitrate dehydratase: ET495_08555.
(Z)-But-2-ene-1,2,3-tricarboxylate <=> (2S,3R)-3-Hydroxybutane-1,2,3-tricarboxylate. (2S,3R)-3-Hydroxybutane-1,2,3-tricarboxylate <=> (Z)-But-2-ene-1,2,3-tricarboxylate + H2O (R04425, EC 4.2.1.99). Catalysed by aconitate hydratase A / 2-methylisocitrate dehydratase: ET495_05800.
(2S,3R)-3-Hydroxybutane-1,2,3-tricarboxylate <=> Succinate. (2S,3R)-3-Hydroxybutane-1,2,3-tricarboxylate <=> Pyruvate + Succinate (R00409, EC 4.1.3.30). Catalysed by isocitrate/methylisocitrate lyase: aceA (ET495_09515); methylisocitrate lyase: prpB (ET495_08560).
Propanoyl-CoA <=> Propionyladenylate. Propionyladenylate + CoA <=> AMP + Propanoyl-CoA (R00926, EC 6.2.1.1). Catalysed by acetyl-CoA synthetase: acs (ET495_14605), acs (ET495_16280).
Propionyladenylate <=> Propanoate. ATP + Propanoate <=> Diphosphate + Propionyladenylate (R01354, EC 6.2.1.1). Catalysed by acetyl-CoA synthetase: acs.
Propanoyl phosphate <=> Propanoyl-CoA. Propanoyl-CoA + Orthophosphate <=> Propanoyl phosphate + CoA (R00921, EC 2.3.1.8). Catalysed by phosphate acetyltransferase: ET495_08670.
2-Oxobutanoate <=> Propanoyl-CoA. 2-Oxobutanoate + CoA <=> Propanoyl-CoA + Formate (R06987, EC 2.3.1.54). Catalysed by formate C-acetyltransferase: pflB (ET495_05755).
Thiamin diphosphate + 2-Oxobutanoate => 2-(alpha-Hydroxypropyl)thiamine diphosphate. 2-Oxobutanoate + Thiamin diphosphate <=> 2-(alpha-Hydroxypropyl)thiamine diphosphate + CO2 (R10996, EC 1.2.4.4). Catalysed by 2-oxoisovalerate dehydrogenase E1 component subunit alpha: pdhA (ET495_12135); 2-oxoisovalerate dehydrogenase E1 component subunit beta: ET495_12130.
2-(alpha-Hydroxypropyl)thiamine diphosphate + Enzyme N6-(lipoyl)lysine <=> Enzyme N6-(S-propyldihydrolipoyl)lysine + Thiamin diphosphate (R10997, EC 1.2.4.4). Catalysed by 2-oxoisovalerate dehydrogenase E1 component subunit alpha: pdhA; 2-oxoisovalerate dehydrogenase E1 component subunit beta: ET495_12130.
Enzyme N6-(S-propyldihydrolipoyl)lysine => Enzyme N6-(dihydrolipoyl)lysine + Propanoyl-CoA. Propanoyl-CoA + Enzyme N6-(dihydrolipoyl)lysine <=> CoA + Enzyme N6-(S-propyldihydrolipoyl)lysine (R10998, EC 2.3.1.168). Catalysed by 2-oxoisovalerate dehydrogenase E2 component (dihydrolipoyl transacylase): ET495_12125.
Enzyme N6-(dihydrolipoyl)lysine => Enzyme N6-(lipoyl)lysine. Enzyme N6-(dihydrolipoyl)lysine + NAD+ <=> Enzyme N6-(lipoyl)lysine + NADH + H+ (R07618, EC 1.8.1.4). Catalysed by dihydrolipoyl dehydrogenase: lpdA (ET495_07590).
Propanoate <=> Propanoyl phosphate. ATP + Propanoate <=> ADP + Propanoyl phosphate (R01353, EC 2.7.2.1). Catalysed by acetate kinase: ET495_16150.
Acetyl-CoA => Malonyl-CoA. ATP + Acetyl-CoA + HCO3- <=> ADP + Orthophosphate + Malonyl-CoA (R00742, EC 6.4.1.2). Catalysed by acetyl-CoA/propionyl-CoA/long-chain acyl-CoA carboxylase, biotin carboxylase, biotin carboxyl carrier protein: ET495_00735.
(S)-Methylmalonate semialdehyde => Propanoyl-CoA. (S)-Methylmalonate semialdehyde + CoA + NAD+ <=> Propanoyl-CoA + CO2 + NADH + H+ (R00935, EC 1.2.1.27). Catalysed by malonate-semialdehyde dehydrogenase (acetylating) / methylmalonate-semialdehyde dehydrogenase: ET495_07270.
Succinate <=> Succinyl-CoA. ATP + Succinate + CoA <=> ADP + Orthophosphate + Succinyl-CoA (R00405, EC 6.2.1.5). Catalysed by succinyl-CoA synthetase alpha subunit: sucD (ET495_16245).
2-Hydroxybutanoic acid <=> 2-Oxobutanoate. 2-Hydroxybutanoic acid + NAD+ <=> 2-Oxobutanoate + NADH + H+ (R01000, EC 1.1.1.27). Catalysed by L-lactate dehydrogenase: ET495_02495.
Hydroxyacetone => Propane-1,2-diol. Propane-1,2-diol + NAD+ <=> Hydroxyacetone + NADH + H+ (R10717, EC 1.1.1.6). Catalysed by glycerol dehydrogenase: ET495_01725.
Propane-1,2-diol <=> (S)-Lactaldehyde. Propane-1,2-diol + NAD+ <=> (S)-Lactaldehyde + NADH + H+ (R02257, EC 1.1.1.77). Catalysed by lactaldehyde reductase: ET495_16740.
(S)-Lactaldehyde <=> Methylglyoxal. (S)-Lactaldehyde + NAD+ <=> Methylglyoxal + NADH + H+ (R10715, EC 1.1.1.6). Catalysed by glycerol dehydrogenase: ET495_01725.

Modules complete in this genome:
Methylcitrate cycle (M00982)
